# IL36RN
Organism: Canis lupus familiaris

Receptors in cell-cell communication lists:
IL1RL2: listed by ConnectomeDB2025; inferred from the human pair; PMID 22315422